Organism: Methylobacterium soli. Proteins placed by automatic annotation (unreviewed entries).

Sub-pathway: glutathione from L-cysteine and L-glutamate
Step 2 of 2: glutathione synthase (EC 6.3.2.3). Genes: gshB (F6X53_12180, A0A6L3T224)
  gamma-L-glutamyl-L-cysteine + glycine + ATP = glutathione + ADP + phosphate + H(+) [RHEA:13557]

Pathway: glutathione biosynthesis (sulfur metabolism) in Methylobacterium soli.
